A KEGG organism pathway
Organism: Bacteroides stercoris (Prokaryotes > Bacteria > Bacteroidota > Bacteroides)
Projected from a reference pathway through KEGG orthologs, so not all of it need apply to this organism.

[Reaction sequence 1]
Step 1: Cob(II)yrinate a,c diamide => Adenosyl cobyrinate a,c diamide. 2 ATP + 2 Cob(II)yrinate a,c diamide + [Reduced NADPH---hemoprotein reductase] <=> 2 Triphosphate + 2 Adenosyl cobyrinate a,c diamide + [Oxidized NADPH---hemoprotein reductase] (R12184, EC 2.5.1.17). Catalysed by cob(I)alamin adenosyltransferase: K6V31_04190, K6V31_09550.
Step 2: Adenosyl cobyrinate a,c diamide => Adenosyl cobyrinate hexaamide. Adenosyl cobyrinate a,c diamide + 4 L-Glutamine + 4 ATP + 4 H2O <=> Adenosyl cobyrinate hexaamide + 4 L-Glutamate + 4 Orthophosphate + 4 ADP (R05225, EC 6.3.5.10). Catalysed by adenosylcobyric acid synthase: K6V31_04135.
Step 3: Adenosyl cobyrinate hexaamide => Adenosyl cobinamide. ATP + Adenosyl cobyrinate hexaamide + (R)-1-Aminopropan-2-ol <=> ADP + Orthophosphate + Adenosyl cobinamide (R07302, EC 6.3.1.10). Catalysed by adenosylcobinamide-phosphate synthase: cbiB (K6V31_04125).
Step 4: Adenosyl cobinamide => Adenosyl cobinamide phosphate. Adenosyl cobinamide + ATP <=> Adenosyl cobinamide phosphate + ADP (R05221, EC 2.7.1.156). Catalysed by adenosylcobinamide kinase / adenosylcobinamide-phosphate guanylyltransferase: cobU (K6V31_04105). Alternatively: Adenosyl cobinamide + GTP <=> Adenosyl cobinamide phosphate + GDP (R06558, EC 2.7.1.156). Catalysed by adenosylcobinamide kinase / adenosylcobinamide-phosphate guanylyltransferase: cobU.
  Alternative to steps 3-4: Adenosyl cobyrinate hexaamide => Adenosyl cobinamide phosphate. Adenosyl cobyrinate hexaamide + D-1-Aminopropan-2-ol O-phosphate + ATP <=> Adenosyl cobinamide phosphate + ADP + Orthophosphate (R06529, EC 6.3.1.10). Catalysed by adenosylcobinamide-phosphate synthase: cbiB.
Step 5: Adenosyl cobinamide phosphate => Adenosine-GDP-cobinamide. Adenosyl cobinamide phosphate + GTP <=> Adenosine-GDP-cobinamide + Diphosphate (R05222, EC 2.7.7.62). Catalysed by adenosylcobinamide kinase / adenosylcobinamide-phosphate guanylyltransferase: cobU.
Step 6: New starting compound: Dimethylbenzimidazole => N1-(5-Phospho-alpha-D-ribosyl)-5,6-dimethylbenzimidazole. Nicotinate D-ribonucleotide + Dimethylbenzimidazole <=> Nicotinate + N1-(5-Phospho-alpha-D-ribosyl)-5,6-dimethylbenzimidazole + H+ (R04148, EC 2.4.2.21). Catalysed by nicotinate-nucleotide--dimethylbenzimidazole phosphoribosyltransferase: cobT (K6V31_04110).
Step 7: N1-(5-Phospho-alpha-D-ribosyl)-5,6-dimethylbenzimidazole => alpha-Ribazole. N1-(5-Phospho-alpha-D-ribosyl)-5,6-dimethylbenzimidazole + H2O <=> alpha-Ribazole + Orthophosphate (R04594, EC 3.1.3.73). Catalysed by alpha-ribazole phosphatase: cobC (K6V31_04120).
Step 8: Adenosine-GDP-cobinamide + alpha-Ribazole => Cobamide coenzyme. Cobamide coenzyme + GMP <=> Adenosine-GDP-cobinamide + alpha-Ribazole (R05223, EC 2.7.8.26). Catalysed by adenosylcobinamide-GDP ribazoletransferase: cobS (K6V31_04115).

[Further reactions]
  Sirohydrochlorin => Cobalt-sirohydrochlorin. Sirohydrochlorin + Cobalt ion <=> Cobalt-sirohydrochlorin + 2 H+ (R05807, EC 4.99.1.3). Catalysed by sirohydrochlorin cobaltochelatase: K6V31_04215, K6V31_04225.
  Cobalt-sirohydrochlorin => Cobalt-factor III. Cobalt-sirohydrochlorin + S-Adenosyl-L-methionine <=> Cobalt-factor III + S-Adenosyl-L-homocysteine (R05808, EC 2.1.1.151). Catalysed by precorrin-2/cobalt-factor-2 C20-methyltransferase: K6V31_04285.
  Cobalt-precorrin 5B => Cobalt-precorrin 6. Cobalt-precorrin 5B + S-Adenosyl-L-methionine <=> Cobalt-precorrin 6 + S-Adenosyl-L-homocysteine (R07773, EC 2.1.1.195). Catalysed by cobalt-precorrin-5B (C1)-methyltransferase: cbiD (K6V31_04245).
  Cobalt-dihydro-precorrin 6 => Cobalt-precorrin 7. Cobalt-dihydro-precorrin 6 + S-Adenosyl-L-methionine <=> Cobalt-precorrin 7 + S-Adenosyl-L-homocysteine + CO2 (R07774, EC 2.1.1.196). Catalysed by precorrin-6B C5,15-methyltransferase / cobalt-precorrin-6B C5,C15-methyltransferase: cbiE (K6V31_04235).
  Cobalt-precorrin 7 => Cobalt-precorrin 8. Cobalt-precorrin 7 + S-Adenosyl-L-methionine <=> Cobalt-precorrin 8 + S-Adenosyl-L-homocysteine (R07775, EC 2.1.1.289). Catalysed by precorrin-6B C5,15-methyltransferase / cobalt-precorrin-6B C5,C15-methyltransferase: cbiE.
  Cobyrinate => Cob(II)yrinate a,c diamide. Cobyrinate + 2 L-Glutamine + 2 ATP + 2 H2O <=> Cob(II)yrinate a,c diamide + 2 L-Glutamate + 2 ADP + 2 Orthophosphate (R05815, EC 6.3.5.11). Catalysed by cobyrinic acid a,c-diamide synthase: K6V31_04195.
  Precorrin 2 => Precorrin 3A. S-Adenosyl-L-methionine + Precorrin 2 <=> S-Adenosyl-L-homocysteine + Precorrin 3A + H+ (R03948, EC 2.1.1.130). Catalysed by precorrin-2/cobalt-factor-2 C20-methyltransferase: K6V31_04285.
  Precorrin 6Y => Precorrin 8X. 2 S-Adenosyl-L-methionine + Precorrin 6Y <=> 2 S-Adenosyl-L-homocysteine + Precorrin 8X + CO2 (R05149, EC 2.1.1.132). Catalysed by precorrin-6B C5,15-methyltransferase / cobalt-precorrin-6B C5,C15-methyltransferase: cbiE.
  Hydrogenobyrinate => Hydrogenobyrinate a,c diamide. Hydrogenobyrinate + 2 L-Glutamine + 2 ATP + 2 H2O <=> Hydrogenobyrinate a,c diamide + 2 Orthophosphate + 2 L-Glutamate + 2 ADP (R05224, EC 6.3.5.9). Catalysed by cobyrinic acid a,c-diamide synthase: K6V31_04195.
  Hydrogenobyrinate a,c diamide => Cob(II)yrinate a,c diamide. Hydrogenobyrinate a,c diamide + Cobalt ion + ATP + H2O <=> Cob(II)yrinate a,c diamide + Orthophosphate + ADP + H+ (R05227, EC 6.6.1.2). Catalysed by cobaltochelatase CobN: K6V31_07135.
  L-Glutamate => L-Glutamyl-tRNA(Glu). tRNA(Glu) + L-Glutamate + ATP <=> L-Glutamyl-tRNA(Glu) + Diphosphate + AMP (R05578, EC 6.1.1.17). Catalysed by glutamyl-tRNA synthetase: gltX (K6V31_09505).
  Hydroxymethylbilane => Uroporphyrinogen III. Hydroxymethylbilane <=> Uroporphyrinogen III + H2O (R03165, EC 4.2.1.75). Catalysed by uroporphyrinogen-III synthase: K6V31_10595.
  Cob(I)yrinate a,c diamide => Adenosyl cobyrinate a,c diamide. Cob(I)yrinate a,c diamide + ATP <=> Adenosyl cobyrinate a,c diamide + Triphosphate (R05220, EC 2.5.1.17). Catalysed by cob(I)alamin adenosyltransferase: K6V31_04190, K6V31_09550.
  Cob(I)alamin => Cobamide coenzyme. ATP + Cob(I)alamin <=> Triphosphate + Cobamide coenzyme (R01492, EC 2.5.1.17). Catalysed by cob(I)alamin adenosyltransferase: K6V31_04190, K6V31_09550.
  L-Threonine O-3-phosphate => D-1-Aminopropan-2-ol O-phosphate. L-Threonine O-3-phosphate <=> D-1-Aminopropan-2-ol O-phosphate + CO2 (R06530, EC 4.1.1.81). Catalysed by threonine-phosphate decarboxylase: K6V31_04130.
  Cobinamide => Adenosyl cobinamide. ATP + Cobinamide <=> Triphosphate + Adenosyl cobinamide (R07268, EC 2.5.1.17). Catalysed by cob(I)alamin adenosyltransferase: K6V31_04190, K6V31_09550.

The pathway described above: Porphyrin metabolism - Bacteroides stercoris
KEGG pathway bste00860
Class: Metabolism > Metabolism of cofactors and vitamins

[Modules complete in this genome]
  Cobalamin biosynthesis, cobyrinate a,c-diamide => cobalamin (M00122)
